Cytoskeleton organisation > microfilament network > actin polymerisation > SCAR/WAVE ARP2/3-activating complex > component SCAR
Triticum turgidum, MapMan bin assignment (PLAZA 5.0)

Identifier: 20.2.2.2.4
Parent bin: Cytoskeleton organisation > microfilament network > actin polymerisation > SCAR/WAVE ARP2/3-activating complex

Genes assigned to this bin (6):
TRITD3Bv1G063510, TRITD5Bv1G230050, TRITD5Av1G230850, TRITD3Av1G052950, TRITD2Av1G022310, TRITD4Av1G055990
